Organism: Streptomyces tirandamycinicus. Proteins placed by automatic annotation (unreviewed entries).

Sub-pathway: succinyl-CoA from propanoyl-CoA
Step 3 of 3: methylmalonyl-CoA mutase (EC 5.4.99.2). Genes: mutA (DDW44_28950, A0A2S1T150)
  (R)-methylmalonyl-CoA = succinyl-CoA [RHEA:22888]

Pathway: propanoyl-CoA degradation (metabolic intermediate metabolism) in Streptomyces tirandamycinicus.
